Organism: Citrus clementina
Source: MapMan bin assignment (PLAZA 5.0)

Genes assigned to this bin (1):
- LOC18042498 (J domain-containing protein required for chloroplast accumulation response 1)

MapMan bin: Cytoskeleton organisation > plastid movement > actin filament reorganisation factor (JAC1)
Identifier: 20.5.6
Parent bin: Cytoskeleton organisation > plastid movement
